XMP biosynthesis via de novo pathway in Marinomonas rhizomae

Class: Purine metabolism. Proteins placed by automatic annotation (unreviewed entries).

Sub-pathway: XMP from IMP
Step 1 of 1: IMP dehydrogenase (EC 1.1.1.205). Genes: guaB (DFP80_1234, A0A366ITR5)
  IMP + NAD(+) + H2O = XMP + NADH + H(+) [RHEA:11708]
